EEF1G: predicted functional interactions
Reactome functional interaction network. Organism: Homo sapiens.

- EEF1G has a predicted functional interaction (classifier score) with AIMP2 (0.92), CARS1 (0.91), CCT7 (0.90), CDC5L (0.91), EEF1A2 (0.93), EFTUD2 (0.91), EIF2S3 (0.92), EIF3G (0.92), GTF2F1 (0.89), HARS1 (0.91), HSPA5 (0.94), KARS1 (0.96), LARS1 (0.96), MRPS12 (0.89), RPL38 (0.94), RPL4 (0.98), RPL5 (0.94), RPL8 (0.97), RPS16 (0.98), RPS19 (0.95), RPS28 (0.94), RRBP1 (0.88), SNRNP200 (0.90), SNW1 (0.94), TUBB (0.89), VARS1 (0.95), YWHAE (0.90).